# Fructose and mannose metabolism - Demequina sediminis
KEGG pathway dss00051
Organism: Demequina sediminis (Prokaryotes > Bacteria > Actinomycetota > Demequina)
Genes are placed on KEGG's reference pathway by orthology. The organism may not use every step.
Only part of this genome's gene assignments is listed here.
Class: Metabolism > Carbohydrate metabolism

GDP-L-Fuc biosynthesis, GDP-Man => GDP-L-Fuc (module M01016, complete in this genome)
1. GDP-mannose => GDP-4-dehydro-6-deoxy-D-mannose. GDP-mannose <=> GDP-4-dehydro-6-deoxy-D-mannose + H2O (R00888, EC 4.2.1.47). Catalysed by GDPmannose 4,6-dehydratase: gmdA (GCM25873_18360).
2. GDP-4-dehydro-6-deoxy-D-mannose => GDP-L-fucose. GDP-L-fucose + NADP+ <=> GDP-4-dehydro-6-deoxy-D-mannose + NADPH + H+ (R05692, EC 1.1.1.271). Catalysed by GDP-L-fucose synthase: epiA (GCM25873_18370).

GDP-Man biosynthesis, Fru-6P => GDP-Man (module M01000, complete in this genome)
1. D-Fructose 6-phosphate <=> D-Mannose 6-phosphate. Reaction R00772.
2. D-Mannose 6-phosphate <=> D-Mannose 1-phosphate (R01818, EC 5.4.2.8). Catalysed by phosphomannomutase: GCM25873_00210.
3. D-Mannose 1-phosphate => GDP-mannose. GTP + D-Mannose 1-phosphate <=> Diphosphate + GDP-mannose (R00885, EC 2.7.7.13). Catalysed by mannose-1-phosphate guanylyltransferase: GCM25873_15830.

Further reactions
- D-Fructose 6-phosphate => D-Fructose 1,6-bisphosphate. ATP + D-Fructose 6-phosphate <=> ADP + D-Fructose 1,6-bisphosphate (R00756, EC 2.7.1.11). Catalysed by ATP-dependent phosphofructokinase / diphosphate-dependent phosphofructokinase: pfkA (GCM25873_09530).
- D-Fructose 6-phosphate <=> D-Fructose 1,6-bisphosphate. Diphosphate + D-Fructose 6-phosphate <=> Orthophosphate + D-Fructose 1,6-bisphosphate (R00764, EC 2.7.1.90). Catalysed by diphosphate-dependent phosphofructokinase: pfp (GCM25873_06320); ATP-dependent phosphofructokinase / diphosphate-dependent phosphofructokinase: pfkA.
- D-Fructose 1,6-bisphosphate <=> D-Glyceraldehyde 3-phosphate. D-Fructose 1,6-bisphosphate <=> Glycerone phosphate + D-Glyceraldehyde 3-phosphate (R01068, EC 4.1.2.13). Catalysed by fructose-bisphosphate aldolase, class II: fba (GCM25873_20250).
- D-Glyceraldehyde 3-phosphate <=> Glycerone phosphate (R01015, EC 5.3.1.1). Catalysed by triosephosphate isomerase (TIM): tpiA (GCM25873_09370).
- D-Fructose 1-phosphate <=> Glycerone phosphate + D-Glyceraldehyde (R02568, EC 4.1.2.13). Catalysed by fructose-bisphosphate aldolase, class II: fba.
- D-Fructose 1-phosphate => D-Fructose 1,6-bisphosphate. ATP + D-Fructose 1-phosphate <=> ADP + D-Fructose 1,6-bisphosphate (R13203, EC 2.7.1.56). Catalysed by 1-phosphofructokinase: GCM25873_16630.
- alpha-D-Glucose <=> D-Fructose (R00878, EC 5.3.1.5). Catalysed by xylose isomerase: xylA (GCM25873_01920).

Modules complete in this genome
- GDP-L-Fuc biosynthesis, GDP-Man => GDP-L-Fuc (M01016)
- GDP-Man biosynthesis, Fru-6P => GDP-Man (M01000)
